Organism: Avicennia marina
Source: MapMan bin assignment (PLAZA 5.0)

Genes assigned to this bin (1):
- MSTRG.30

MapMan bin: RNA biosynthesis > organelle machinery > RNA polymerase activities > plastid-encoded RNA polymerase (PEP) complex > regulatory co-factor components > component TAC15
Identifier: 15.6.1.2.3.5
Parent bin: RNA biosynthesis > organelle machinery > RNA polymerase activities > plastid-encoded RNA polymerase (PEP) complex > regulatory co-factor components
